One subsystem of Path2Models BMID000000140638, a genome-scale metabolic model of Nematostella vectensis: 16 reactions and 19 genes.
The model assigns no subsystems; reactions are grouped by the KEGG pathway of their KEGG reaction, so a group may be only a fragment of its pathway. Arrows are two-way because the pipeline did not curate directions.

- H2O + MNXM9303 <=> sulfate + MNXM9320 in the intracellular. L-iduronate-2-sulfate 2-sulfohydrolase (EC 3.1.6.13), encoded by NEMVE_v1g214238.
- H2O + MNXM9320 <=> α-L-iduronate + MNXM7898 in the intracellular. MNXR60522_i (EC 3.2.1.76), encoded by NEMVE_v1g202378 or NEMVE_v1g93831.
- H2O + MNXM7898 <=> MNXM9321 + N-Acetylgalactosamine 4-sulfate in the intracellular. MNXR60523_i (EC 3.2.1.35), encoded by NEMVE_v1g33467.
- H2O + MNXM9283 <=> N-Acetylgalactosamine + MNXM9321 in the intracellular. MNXR17586_i (EC 3.2.1.35), encoded by NEMVE_v1g33467.
- H2O + MNXM9323 <=> α-L-iduronate + MNXM9281 in the intracellular. MNXR60521_i (EC 3.2.1.76), encoded by NEMVE_v1g202378 or NEMVE_v1g93831.
- H2O + MNXM9281 <=> sulfate + MNXM9287 in the intracellular. MNXR17576_i (EC 3.10.1.1), encoded by NEMVE_v1g235706.
- CoA + MNXM9324 <=> acetyl-CoA(4-) + MNXM9287 in the intracellular. acetyl_CoA_heparan_alpha_D_glucosaminide_N_acetyltransferase (EC 2.3.1.78), encoded by NEMVE_v1g160704 or NEMVE_v1g87128.
- H2O + MNXM7904 <=> sulfate + MNXM9280 in the intracellular. N-acetyl-D-glucosamine-6-sulfate 6-sulfohydrolase (EC 3.1.6.14), encoded by NEMVE_v1g80221.
- H2O + MNXM9280 <=> N-acetyl-D-galactosamine + MNXM9325 in the intracellular. R07809_c (EC 3.2.1.52), encoded by NEMVE_v1g224747 or NEMVE_v1g237718 or NEMVE_v1g241973.
- H2O + MNXM7904 <=> N-acetyl-D-galactosamine + MNXM9325 in the intracellular. R07810_c (EC 3.2.1.52), encoded by NEMVE_v1g224747 or NEMVE_v1g237718 or NEMVE_v1g241973.
- H2O + MNXM9267 <=> sulfate + MNXM9323 in the intracellular. L-iduronate-2-sulfate 2-sulfohydrolase (EC 3.1.6.13), encoded by NEMVE_v1g214238.
- H2O + MNXM9322 <=> MNXM13374 + sulfate in the intracellular. N-acetyl-D-glucosamine-6-sulfate 6-sulfohydrolase (EC 3.1.6.14), encoded by NEMVE_v1g80221.
- H2O + MNXM9338 <=> MNXM7904 + D-galactopyranose in the intracellular. R07807_c (EC 3.2.1.23), encoded by NEMVE_v1g161675 or NEMVE_v1g167821 or NEMVE_v1g237939.
- H2O + MNXM9324 <=> N-acetyl-D-glucosamine + MNXM9329 in the intracellular. R07816_c (EC 3.2.1.50), encoded by NEMVE_v1g89359.
- H2O + MNXM9339 <=> D-glucopyranuronate + MNXM9322 in the intracellular. MNXR17580_i (EC 3.2.1.31), encoded by NEMVE_v1g163145 or NEMVE_v1g30997.
- H2O + Heparan sulfate <=> MNXM9267 + Heparan sulfate in the intracellular. MNXR36465_i (EC 3.2.1.-, 3.2.1.166), encoded by NEMVE_v1g132247 or NEMVE_v1g242049.

Genes: NEMVE_v1g235706, NEMVE_v1g132247, NEMVE_v1g242049, NEMVE_v1g80221, NEMVE_v1g214238, NEMVE_v1g202378, NEMVE_v1g93831, NEMVE_v1g161675, NEMVE_v1g167821, NEMVE_v1g237939, NEMVE_v1g33467, NEMVE_v1g160704, NEMVE_v1g87128, NEMVE_v1g224747, NEMVE_v1g237718, NEMVE_v1g241973, NEMVE_v1g89359, NEMVE_v1g163145, NEMVE_v1g30997

Subsystem: Glycosaminoglycan degradation